Organism: Methylogaea oryzae E10, genome GCF_019669985.1 (Gammaproteobacteria); 1 of 2 orthologous groups of one pathway present.

- AsnB, Asparagine synthetase B (glutamine-hydrolyzing) (COG0367; EC 6.3.5.4): K5607_RS02700 (WP_221048112.1, 617 aa), K5607_RS02745 (WP_221048119.1, 1311 aa), K5607_RS02930 (WP_221048140.1, 621 aa)
Not found in this genome: AsnA (COG2502)

Pathway or system: Asparagine biosynthesis.
